Pathway: Nicotinate and nicotinamide metabolism - Pseudonocardia alni
KEGG pathway palq00760
Organism: Pseudonocardia alni (Prokaryotes > Bacteria > Actinomycetota > Pseudonocardia)
Projected from a reference pathway through KEGG orthologs, so not all of it need apply to this organism.
Only part of this genome's gene assignments is listed here.
Class: Metabolism > Metabolism of cofactors and vitamins

Reactions
- Iminoaspartate => Quinolinate. Quinolinate + 2 H2O + Orthophosphate <=> Iminoaspartate + Glycerone phosphate (R04292, EC 2.5.1.72). Catalysed by quinolinate synthase: nadA (PaSha_00535).
- Nicotinate D-ribonucleotide => Nicotinate D-ribonucleoside. Nicotinate D-ribonucleotide + H2O <=> Nicotinate D-ribonucleoside + Orthophosphate (R03346, EC 3.1.3.5). Catalysed by 5'-nucleotidase: PaSha_17610.
- Deamino-NAD+ => Nicotinate D-ribonucleotide. Deamino-NAD+ + H2O <=> AMP + Nicotinate D-ribonucleotide (R03004, EC 3.6.1.22). Catalysed by NAD+ diphosphatase: nudC (PaSha_05660).
- NAD+ => Nicotinamide D-ribonucleotide. NAD+ + H2O <=> AMP + Nicotinamide D-ribonucleotide (R00103, EC 3.6.1.22). Catalysed by NAD+ diphosphatase: nudC.
- NAD+ <=> NADP+. NADPH + NAD+ <=> NADP+ + NADH (R00112, EC 1.6.1.1). Catalysed by NAD(P) transhydrogenase: sthA (PaSha_20520).
- Nicotinamide D-ribonucleotide => Nicotinamide-beta-riboside. Nicotinamide D-ribonucleotide + H2O <=> Nicotinamide-beta-riboside + Orthophosphate (R02323, EC 3.1.3.5). Catalysed by 5'-nucleotidase: PaSha_17610.
